Sulfur relay system - Flavobacterium alkalisoli
KEGG pathway fak04122
Organism: Flavobacterium alkalisoli (Prokaryotes > Bacteria > Bacteroidota > Flavobacterium)
Projected from a reference pathway through KEGG orthologs, so not all of it need apply to this organism.
Class: Genetic Information Processing > Folding, sorting and degradation

Ubiquitin and ubiquitin-like proteins (Ubls) are signalling messengers that control many cellular functions, such as cell proliferation, apoptosis, and DNA repair. It is suggested that Ub-protein modification evolved from prokaryotic sulfurtransfer systems. Molybdenum cofactor (Moco) and thiamin are sulfur-containing cofactors whose biosynthesis includes a key sulfur transfer step that uses unique sulfur carrier proteins, MoaD and ThiS. Ubiquitin, MoaD, and ThiS are all structurally related proteins whose C-termini are activated through adenylation by homologous E1-like enzymes. s2T biosynthesis may share similar chemistry with Moco and thiamin synthesis. In Saccharomyces cerevisiae, Urm1 and Uba4 function as part of a ubl protein conjugation system, though they have sequence homology to bacterial sulfur-transfer enzymes and the ability to function in sulfur transfer.

Interactions and regulation (reference wiring, genes placed by orthology):
  FUA48_14425 [iscS] activates FUA48_02490 [moeZR].

Genes:
  FUA48_14425: cysteine desulfurase [K04487; EC 2.8.1.7]
  mnmA (FUA48_16520): tRNA 2-thiouridine(34) synthase MnmA [K00566; EC 2.8.1.13]
  FUA48_02490: HesA/MoeB/ThiF family protein [K21147; EC 2.7.7.80, 2.7.7.-, 2.8.1.11, 2.8.1.-]
